L-proline biosynthesis in Streptomyces botrytidirepellens

Class: Amino-acid biosynthesis. Proteins placed by automatic annotation (unreviewed entries).

Sub-pathway: L-glutamate 5-semialdehyde from L-glutamate
Step 1 of 2: glutamate 5-kinase (EC 2.7.2.11). Genes: proB (EEJ42_20055, A0A3M8W1A4)
  L-glutamate + ATP = L-glutamyl 5-phosphate + ADP [RHEA:14877]
Step 2 of 2: glutamate-5-semialdehyde dehydrogenase (EC 1.2.1.41). Genes: proA (EEJ42_20065, A0A3M8VXR1)
  L-glutamate 5-semialdehyde + phosphate + NADP(+) = L-glutamyl 5-phosphate + NADPH + H(+) [RHEA:19541]

Sub-pathway: L-proline from L-glutamate 5-semialdehyde
Step 1 of 1: pyrroline-5-carboxylate reductase (EC 1.5.1.2). Genes: proC (EEJ42_33195, A0A3M8V167)
  L-proline + NADP(+) = (S)-1-pyrroline-5-carboxylate + NADPH + 2 H(+) [RHEA:14109]
  L-proline + NAD(+) = (S)-1-pyrroline-5-carboxylate + NADH + 2 H(+) [RHEA:14105]

Not placed at a step:
Other members. Genes: rocD (EEJ42_20350, A0A3M8VYQ8), rocD (EEJ42_14285, A0A3M8WDK2)
